Glycolysis in Pseudoclavibacter helvolus

Class: Carbohydrate degradation. Proteins placed by automatic annotation (unreviewed entries).

Sub-pathway: D-glyceraldehyde 3-phosphate and glycerone phosphate from D-glucose
Step 3 of 4: 6-phosphofructokinase (EC 2.7.1.11). Genes: pfkA (FHX72_002537, A0A7W4YHP4)
  beta-D-fructose 6-phosphate + ATP = beta-D-fructose 1,6-bisphosphate + ADP + H(+) [RHEA:16109]
Step 4 of 4: fructose-bisphosphate aldolase (EC 4.1.2.13). Genes: FHX72_001218 (A0A7W4YFK2)
  beta-D-fructose 1,6-bisphosphate = D-glyceraldehyde 3-phosphate + dihydroxyacetone phosphate [RHEA:14729]

Sub-pathway: D-glyceraldehyde 3-phosphate from glycerone phosphate
Step 1 of 1: triose-phosphate isomerase (EC 5.3.1.1). Genes: tpiA (FHX72_000616, A0A7W4UM17)
  D-glyceraldehyde 3-phosphate = dihydroxyacetone phosphate [RHEA:18585]

Sub-pathway: pyruvate from D-glyceraldehyde 3-phosphate
Step 2 of 5: phosphoglycerate kinase (EC 2.7.2.3). Genes: pgk (FHX72_000617, A0A7W4UL74)
  (2R)-3-phosphoglycerate + ATP = (2R)-3-phospho-glyceroyl phosphate + ADP [RHEA:14801]
Step 3 of 5: phosphoglycerate mutase (2,3-diphosphoglycerate-dependent) (EC 5.4.2.11); phosphoglycerate mutase (2,3-diphosphoglycerate-independent) (EC 5.4.2.12). Genes: gpmA (FHX72_002954, A0A7W4UQS1)
  (2R)-2-phosphoglycerate = (2R)-3-phosphoglycerate [RHEA:15901]
Step 4 of 5: phosphopyruvate hydratase (EC 4.2.1.11). Genes: eno (FHX72_001245, A0A7W4UMZ3)
  (2R)-2-phosphoglycerate = phosphoenolpyruvate + H2O [RHEA:10164]
Step 5 of 5: pyruvate kinase (EC 2.7.1.40). Genes: FHX72_000650 (A0A7W4YEH8)
  pyruvate + ATP = phosphoenolpyruvate + ADP + H(+) [RHEA:18157]
